MapMan bin: Lipid metabolism > lipid degradation > glycerol metabolism
Species: Oryza brachyantha
Database: MapMan bin assignment (PLAZA 5.0)
Identifier: 5.7.4
Parent bin: Lipid metabolism > lipid degradation
Child terms with annotated genes: Lipid metabolism > lipid degradation > glycerol metabolism > glycerol-3-phosphatase (1); Lipid metabolism > lipid degradation > glycerol metabolism > glycerol kinase (1); Lipid metabolism > lipid degradation > glycerol metabolism > NAD-dependent glycerol-3-phosphate dehydrogenase (3); Lipid metabolism > lipid degradation > glycerol metabolism > FAD-dependent glycerol-3-phosphate dehydrogenase (1)

Lipid metabolism > lipid degradation > glycerol metabolism > glycerol-3-phosphatase (1):
LOC102703324

Lipid metabolism > lipid degradation > glycerol metabolism > glycerol kinase (1):
- LOC102709270 (glycerol kinase)

Lipid metabolism > lipid degradation > glycerol metabolism > NAD-dependent glycerol-3-phosphate dehydrogenase (3):
- LOC102710128 (probable glycerol-3-phosphate dehydrogenase [NAD(+)] 3, cytosolic)
- LOC102712033 (probable glycerol-3-phosphate dehydrogenase [NAD(+)] 2, cytosolic)
- OB01G52590

Lipid metabolism > lipid degradation > glycerol metabolism > FAD-dependent glycerol-3-phosphate dehydrogenase (1):
- OB04G13620
